Acetyl-CoA biosynthesis in Oxobacter pfennigii

Class: Metabolic intermediate biosynthesis. Proteins placed by automatic annotation (unreviewed entries).

Sub-pathway: acetyl-CoA from acetate
Step 1 of 2: acetate kinase (EC 2.7.2.1). Genes: ackA (OXPF_21180, A0A0P8W7B4)
  acetate + ATP = acetyl phosphate + ADP [RHEA:11352]
